Organism: Gossypium hirsutum
Source: MapMan bin assignment (PLAZA 5.0)

Genes assigned to this bin (6):
Gohir.A06G183100, Gohir.A07G146500, Gohir.A11G079500, Gohir.D06G189800, Gohir.D07G152600, Gohir.D11G084200

MapMan bin: Vesicle trafficking > post-Golgi trafficking > target membrane fusion > membrane fusion complexes > Qb-type SNARE components > GOS-group component
Identifier: 22.3.5.1.2.3
Parent bin: Vesicle trafficking > post-Golgi trafficking > target membrane fusion > membrane fusion complexes > Qb-type SNARE components
